Corynebacterium diphtheriae CD1032
==================================

Carbohydrate-active enzymes of this genome, by CAZy family (locus or protein name [GenBank protein]).
Taxonomy ID: 1717
Lineage: cellular organisms; Bacteria; Bacillati; Actinomycetota; Actinomycetes; Mycobacteriales; Corynebacteriaceae; Corynebacterium
Glycoside Hydrolases (GH) in 18 proteins; GlycosylTransferases (GT) in 25 proteins; Carbohydrate Esterases (CE) in 5 proteins; Carbohydrate-Binding Modules (CBM) in 3 proteins

GH3
  FE378_01305 [UJL57460.1]
GH13
  FE378_09405 [UJL58867.1]
  FE378_06880 [UJL58418.1]
  FE378_09410 [UJL58868.1]
GH25
  FE378_11530 [UJL59228.1]
GH32
  FE378_07285 [UJL58493.1]
GH33
  FE378_09355 [UJL58858.1]
  FE378_10410 [UJL59036.1]
GH76
  FE378_01755 [UJL59329.1]
GH77
  FE378_03420 (MalQ) [UJL57803.1]
GHnc
  FE378_07845 [UJL58599.1]
  FE378_08240 [UJL58671.1]
  FE378_08150 [UJL58654.1]
  FE378_07655 [UJL58563.1]
  FE378_01705 [UJL57523.1]
GT2
  FE378_06025 [UJL58271.1]
  FE378_10975 [UJL59137.1]
  FE378_08650 [UJL58742.1]
  FE378_00815 [UJL57385.1]
GT4
  FE378_03980 [UJL57904.1]
  FE378_05175 [UJL59358.1]
  FE378_07275 (GlgA) [UJL58491.1]
  FE378_10135 (MshA) [UJL58996.1]
  FE378_01275 [UJL57455.1]
  FE378_09945 [UJL58961.1]
GT20
  FE378_02360 [UJL57631.1]
GT28
  FE378_04095 (MurG) [UJL57927.1]
GT35
  FE378_04315 [UJL57970.1]
GT39
  FE378_07875 [UJL58605.1]
GT51
  FE378_11465 [UJL59216.1]
  FE378_10570 [UJL59068.1]
GT53
  FE378_00760 [UJL57377.1]
GT81
  FE378_07305 [UJL58497.1]
GT85
  FE378_00765 [UJL59314.1]
GT87
  FE378_11295 [UJL59437.1]
  FE378_01960 [UJL57564.1]
GT89
  FE378_10960 [UJL59134.1]
GT119
  FE378_04090 (FtsW) [UJL57926.1]
  FE378_00270 [UJL57297.1]
GTnc
  FE378_10715 [UJL59429.1]
CE1
  FE378_10955 [UJL59133.1]
CE4
  FE378_01135 [UJL57431.1]
CE9
  FE378_09465 [UJL58879.1]
CE14
  FE378_07595 (McA) [UJL58552.1]
  FE378_07375 [UJL58509.1]
CBM48+GH13
  FE378_07725 (PulA) [UJL58575.1]
  FE378_06885 (GlgB) [UJL58419.1]
  FE378_04220 (GlgX) [UJL57952.1]